Hydrogen sulfide biosynthesis in Amycolatopsis pretoriensis

Class: Sulfur metabolism. Proteins placed by automatic annotation (unreviewed entries).

Sub-pathway: sulfite from sulfate
Step 1 of 3: sulfate adenylyltransferase (EC 2.7.7.4); adenylyl-sulfate kinase (EC 2.7.1.25). Genes: cysC (SAMN05421837_11531, A0A1H5RH91)
  sulfate + ATP + H(+) = adenosine 5'-phosphosulfate + diphosphate [RHEA:18133]
  adenosine 5'-phosphosulfate + ATP = 3'-phosphoadenylyl sulfate + ADP + H(+) [RHEA:24152]
